A KEGG organism pathway
Organism: Geminocystis sp. NIES-3708 (Prokaryotes > Bacteria > Cyanobacteriota > Geminocystis)
Derived from the reference map by orthology, which does not show that the pathway is active here.

Reactions:
- L-Selenocysteine => L-Alanine + Hydrogen selenide. L-Selenocysteine + Reduced acceptor <=> Hydrogen selenide + L-Alanine + Acceptor (R03599, EC 4.4.1.16). Catalysed by cysteine desulfurase / selenocysteine lyase: GM3708_2162.
- Selenate => Adenylyl selenate. ATP + Selenate <=> Diphosphate + Adenylyl selenate (R04929, EC 2.7.7.4). Catalysed by sulfate adenylyltransferase: GM3708_1715.
- Selenohomocysteine => L-Selenomethionine. Selenohomocysteine + 5-Methyltetrahydropteroyltri-L-glutamate <=> L-Selenomethionine + Tetrahydropteroyltri-L-glutamate (R09365, EC 2.1.1.13). Catalysed by 5-methyltetrahydrofolate--homocysteine methyltransferase: GM3708_467.
- L-Selenomethionine => Selenomethionyl-tRNA(Met). ATP + L-Selenomethionine + tRNA(Met) <=> AMP + Diphosphate + Selenomethionyl-tRNA(Met) (R04773, EC 6.1.1.10). Catalysed by methionyl-tRNA synthetase: GM3708_1266.
- Selenite => Hydrogen selenide. Hydrogen selenide + 3 NADP+ + 3 H2O <=> Selenite + 3 NADPH + 5 H+ (R03596, EC 1.8.1.9). Catalysed by thioredoxin reductase (NADPH): GM3708_54.
- Methylselenic acid => Methaneselenol. 2 NADPH + 2 H+ + Methylselenic acid <=> 2 NADP+ + 2 H2O + Methaneselenol (R09372, EC 1.8.1.9). Catalysed by thioredoxin reductase (NADPH): GM3708_54.

This pathway is Selenocompound metabolism - Geminocystis sp. NIES-3708.
KEGG pathway gee00450
Class: Metabolism > Metabolism of other amino acids
